UDP-N-acetyl-alpha-D-glucosamine biosynthesis in Ancylobacter novellus DSM 506

Class: Nucleotide-sugar biosynthesis. Proteins placed by automatic annotation (unreviewed entries).

Sub-pathway: UDP-N-acetyl-alpha-D-glucosamine from N-acetyl-alpha-D-glucosamine 1-phosphate
Step 1 of 1: UDP-N-acetylglucosamine diphosphorylase (EC 2.7.7.23); glucosamine-1-phosphate N-acetyltransferase (EC 2.3.1.157). Genes: glmU (Snov_1803, D6ZYJ5)
  N-acetyl-alpha-D-glucosamine 1-phosphate + UTP + H(+) = UDP-N-acetyl-alpha-D-glucosamine + diphosphate [RHEA:13509]
  alpha-D-glucosamine 1-phosphate + acetyl-CoA = N-acetyl-alpha-D-glucosamine 1-phosphate + CoA + H(+) [RHEA:13725]
